Organism: Glycine max
Source: MapMan bin assignment (MapMan store resource 533)

Genes assigned to this bin (9):
glyma.01g140100, LOC100499875, LOC100499883, LOC100499920, LOC100500446, LOC100527275, LOC100527501, LOC100816734, LOC100818880

MapMan bin: Protein biosynthesis > ribosome biogenesis > large ribosomal subunit (LSU) > LSU proteome > component eL19
Identifier: 17.1.2.1.20
Parent bin: Protein biosynthesis > ribosome biogenesis > large ribosomal subunit (LSU) > LSU proteome
